A KEGG organism pathway
Organism: Mucilaginibacter daejeonensis (Prokaryotes > Bacteria > Bacteroidota > Mucilaginibacter)
The steps and any description are KEGG's general ones. This genome's genes are matched to them by orthology.

Reactions:
* 2-Phosphoglycolate => Glycolate. 2-Phosphoglycolate + H2O <=> Glycolate + Orthophosphate (R01334, EC 3.1.3.18). Catalysed by phosphoglycolate phosphatase: LLH06_13780.
* Hydrogen peroxide => Oxygen. 2 Hydrogen peroxide <=> Oxygen + 2 H2O (R00009, EC 1.11.1.6). Catalysed by catalase: LLH06_04100.
* Glycine => L-Serine. 5,10-Methylenetetrahydrofolate + Glycine + H2O <=> Tetrahydrofolate + L-Serine (R00945, EC 2.1.2.1). Catalysed by glycine hydroxymethyltransferase: LLH06_18545.
* Glycine => Ammonia. Glycine + Tetrahydrofolate + NAD+ <=> 5,10-Methylenetetrahydrofolate + Ammonia + CO2 + NADH + H+ (R01221, EC 1.4.1.27). Catalysed by glycine cleavage system P protein (glycine dehydrogenase): gcvP (LLH06_00915); dihydrolipoyl dehydrogenase: lpdA (LLH06_02600), lpdA (LLH06_06780); glycine cleavage system T protein (aminomethyltransferase): gcvT (LLH06_20270); glycine cleavage system H protein: gcvH (LLH06_18770).
* Acetyl-CoA + Oxaloacetate <=> Citrate. Citrate + CoA <=> Acetyl-CoA + H2O + Oxaloacetate (R00351, EC 2.3.3.1). Catalysed by citrate synthase: LLH06_06245.
* Citrate <=> cis-Aconitate. Citrate <=> cis-Aconitate + H2O (R01325, EC 4.2.1.3). Catalysed by aconitate hydratase: LLH06_19055.
* cis-Aconitate <=> Isocitrate. Isocitrate <=> cis-Aconitate + H2O (R01900, EC 4.2.1.3). Catalysed by aconitate hydratase: LLH06_19055.
* L-Glutamate => L-Glutamine. ATP + L-Glutamate + Ammonia <=> ADP + Orthophosphate + L-Glutamine (R00253, EC 6.3.1.2). Catalysed by glutamine synthetase: LLH06_17250, LLH06_06805, LLH06_06880.
* Acetate => Acetyl-CoA. ATP + Acetate + CoA <=> AMP + Diphosphate + Acetyl-CoA (R00235, EC 6.2.1.1). Catalysed by acetyl-CoA synthetase: acs (LLH06_02355).
* 4-Hydroxy-2-oxoglutarate <=> Pyruvate + Glyoxylate (R00470, EC 4.1.3.42). Catalysed by 2-dehydro-3-deoxyphosphogluconate aldolase / (4S)-4-hydroxy-2-oxoglutarate aldolase: LLH06_01675.
* N-Formylderivatives => Formate. 10-Formyltetrahydrofolate + H2O <=> Formate + Tetrahydrofolate (R00944, EC 3.5.1.10). Catalysed by formyltetrahydrofolate deformylase: purU (LLH06_04685).

The pathway described above: Glyoxylate and dicarboxylate metabolism - Mucilaginibacter daejeonensis
KEGG pathway mdj00630
Class: Metabolism > Carbohydrate metabolism

Modules complete in this genome:
* Glycine cleavage system (M00621)
